Pathway: Homologous recombination - Allobosea sp. Tri-49
KEGG pathway boi03440
Organism: Allobosea sp. Tri-49 (Prokaryotes > Bacteria > Alphaproteobacteria > Allobosea)
Projected from a reference pathway through KEGG orthologs, so not all of it need apply to this organism.
Class: Genetic Information Processing > Replication and repair

## Genes
BLM15_06370: single-stranded-DNA-specific exonuclease RecJ [K07462; EC 3.1.-.-]
BLM15_09580: single-stranded DNA-binding protein [K03111]
BLM15_20850: DNA replication/repair protein RecF [K03629]
BLM15_10335: DNA repair protein RecO [K03584]
BLM15_18920: recombination protein RecR [K06187]
BLM15_02395: recombinase RecA [K03553]
BLM15_20190: DNA polymerase I [K02335; EC 2.7.7.7]
BLM15_28685: Holliday junction DNA helicase RuvA [K03550]
BLM15_28695: Holliday junction DNA helicase RuvB [K03551; EC 5.6.2.4]
BLM15_28675: crossover junction endodeoxyribonuclease RuvC [K01159; EC 3.1.21.10]
BLM15_05930: ATP-dependent DNA helicase RecG [K03655; EC 5.6.2.4]
BLM15_05605: DNA polymerase III subunit alpha [K02337; EC 2.7.7.7]
BLM15_09050: DNA polymerase III subunit beta [K02338; EC 2.7.7.7]
BLM15_20845: DNA polymerase III subunit beta [K02338; EC 2.7.7.7]
BLM15_18910: DNA polymerase III subunit gamma/tau [K02343; EC 2.7.7.7]
BLM15_21415: DNA polymerase III subunit delta [K02340; EC 2.7.7.7]
BLM15_05995: hypothetical protein [K02341; EC 2.7.7.7]
BLM15_21345: DNA polymerase III subunit epsilon [K02342; EC 2.7.7.7]
BLM15_06995: DNA polymerase III subunit chi [K02339; EC 2.7.7.7]
BLM15_22530: primosomal protein N' [K04066; EC 5.6.2.4]
